Pathway: Drug metabolism - other enzymes - Myxine glutinosa (Atlantic hagfish)
KEGG pathway mglt00983
Organism: Myxine glutinosa (Atlantic hagfish)
Projected from a reference pathway through KEGG orthologs, so not all of it need apply to this organism.
Only part of this genome's gene assignments is listed here.
Class: Metabolism > Xenobiotics biodegradation and metabolism

Reactions
- 5-Fluorouridine => 5-Fluorouridine monophosphate. 5-Fluorouridine + ATP <=> 5-Fluorouridine monophosphate + ADP (R08232, EC 2.7.1.48). Catalysed by uridine kinase: UCK2 (137432807), UCKL1 (137438858).
- Mercaptopurine (INN) => 6-Thiourate. 6-Mercaptopurine + 2 H2O + 2 Oxygen <=> 6-Thiourate + 2 Hydrogen peroxide (R08235, EC 1.17.3.2). Catalysed by xanthine dehydrogenase/oxidase: LOC137432197 (137432197), LOC144893223 (144893223).
- 6-Methylmercaptopurine => 6-Methylthiopurine 5'-monophosphate ribonucleotide. 6-Methylmercaptopurine + 5-Phospho-alpha-D-ribose 1-diphosphate <=> 6-Methylthiopurine 5'-monophosphate ribonucleotide + Diphosphate (R08238, EC 2.4.2.8). Catalysed by hypoxanthine phosphoribosyltransferase: HPRT1 (137437521).
- Mercaptopurine (INN) => 6-Thioinosine-5'-monophosphate. 6-Mercaptopurine + 5-Phospho-alpha-D-ribose 1-diphosphate <=> 6-Thioinosine-5'-monophosphate + Diphosphate (R08237, EC 2.4.2.8). Catalysed by hypoxanthine phosphoribosyltransferase: HPRT1.
- 6-Thioxanthine 5'-monophosphate => 6-Thioguanosine monophosphate. 6-Thioxanthine 5'-monophosphate + ATP + L-Glutamine + H2O <=> 6-Thioguanosine monophosphate + AMP + Diphosphate + L-Glutamate (R08244, EC 6.3.5.2). Catalysed by GMP synthase (glutamine-hydrolysing): GMPS (137424969).
- Tioguanine (INN) => 6-Thioguanosine monophosphate. Thioguanine + 5-Phospho-alpha-D-ribose 1-diphosphate <=> 6-Thioguanosine monophosphate + Diphosphate (R08245, EC 2.4.2.8). Catalysed by hypoxanthine phosphoribosyltransferase: HPRT1.
